# Citrate cycle (TCA cycle) - Sphingobacterium thalpophilum
KEGG pathway stha00020
Organism: Sphingobacterium thalpophilum (Prokaryotes > Bacteria > Bacteroidota > Sphingobacterium)
The steps and any description are KEGG's general ones. This genome's genes are matched to them by orthology.
Class: Metabolism > Carbohydrate metabolism

The citrate cycle (TCA cycle, Krebs cycle) is an important aerobic pathway for the final steps of the oxidation of carbohydrates and fatty acids. The cycle starts with acetyl-CoA, the activated form of acetate, derived from glycolysis and pyruvate oxidation for carbohydrates and from beta oxidation of fatty acids. The two-carbon acetyl group in acetyl-CoA is transferred to the four-carbon compound of oxaloacetate to form the six-carbon compound of citrate. In a series of reactions two carbons in citrate are oxidized to CO2 and the reaction pathway supplies NADH for use in the oxidative phosphorylation and other metabolic processes. The pathway also supplies important precursor metabolites including 2-oxoglutarate. At the end of the cycle the remaining four-carbon part is transformed back to oxaloacetate. According to the genome sequence data, many organisms seem to lack genes for the full cycle, but contain genes for specific segments.

Citrate cycle (TCA cycle, Krebs cycle) (module M00009, complete in this genome)
Step 1: Acetyl-CoA + Oxaloacetate <=> Citrate. Citrate + CoA <=> Acetyl-CoA + H2O + Oxaloacetate (R00351, EC 2.3.3.1, 2.3.3.5). Catalysed by citrate synthase: gltA2 (NCTC11429_02292); 2-methylcitrate synthase: prpC (NCTC11429_04835).
Step 2: Citrate <=> Isocitrate. Citrate <=> cis-Aconitate + H2O (R01325, EC 4.2.1.3). Catalysed by aconitate hydratase 2 / 2-methylisocitrate dehydratase: acnB (NCTC11429_04734); aconitate hydratase A / 2-methylisocitrate dehydratase: citB (NCTC11429_04187), acn (NCTC11429_04733). Then: Isocitrate <=> cis-Aconitate + H2O (R01900, EC 4.2.1.3). Catalysed by aconitate hydratase 2 / 2-methylisocitrate dehydratase: acnB; aconitate hydratase A / 2-methylisocitrate dehydratase: citB, acn. Alternatively: Citrate <=> Isocitrate (R01324, EC 4.2.1.3). Catalysed by aconitate hydratase 2 / 2-methylisocitrate dehydratase: acnB; aconitate hydratase A / 2-methylisocitrate dehydratase: citB, acn.
Step 3: Isocitrate => 2-Oxoglutarate. Isocitrate + NADP+ <=> Oxalosuccinate + NADPH + H+ (R01899, EC 1.1.1.42). Catalysed by isocitrate dehydrogenase: icd_1 (NCTC11429_03464), icd_2 (NCTC11429_04612). Then: Oxalosuccinate <=> 2-Oxoglutarate + CO2 (R00268, EC 1.1.1.42). Catalysed by isocitrate dehydrogenase: icd_1, icd_2. Alternatively: Isocitrate + NADP+ <=> 2-Oxoglutarate + CO2 + NADPH + H+ (R00267, EC 1.1.1.42). Catalysed by isocitrate dehydrogenase: icd_1, icd_2.
Step 4: 2-Oxoglutarate + Enzyme N6-(lipoyl)lysine => [Dihydrolipoyllysine-residue succinyltransferase] S-succinyldihydrolipoyllysine. 2-Oxoglutarate + Thiamin diphosphate <=> 3-Carboxy-1-hydroxypropyl-ThPP + CO2 (R00621, EC 1.2.4.2). Catalysed by 2-oxoglutarate dehydrogenase E1 component: sucA (NCTC11429_02530). Then: 3-Carboxy-1-hydroxypropyl-ThPP + Enzyme N6-(lipoyl)lysine <=> [Dihydrolipoyllysine-residue succinyltransferase] S-succinyldihydrolipoyllysine + Thiamin diphosphate (R03316, EC 1.2.4.2). Catalysed by 2-oxoglutarate dehydrogenase E1 component: sucA. Alternatively: 2-Oxoglutarate + Enzyme N6-(lipoyl)lysine <=> [Dihydrolipoyllysine-residue succinyltransferase] S-succinyldihydrolipoyllysine + CO2 (R01700, EC 1.2.4.2). Catalysed by 2-oxoglutarate dehydrogenase E1 component: sucA.
Step 5: [Dihydrolipoyllysine-residue succinyltransferase] S-succinyldihydrolipoyllysine <=> Succinyl-CoA + Enzyme N6-(dihydrolipoyl)lysine. Succinyl-CoA + Enzyme N6-(dihydrolipoyl)lysine <=> CoA + [Dihydrolipoyllysine-residue succinyltransferase] S-succinyldihydrolipoyllysine (R02570, EC 2.3.1.61). Catalysed by 2-oxoglutarate dehydrogenase E2 component (dihydrolipoamide succinyltransferase): sucB (NCTC11429_02529), pdhC_2 (NCTC11429_02652).
Step 6: Enzyme N6-(dihydrolipoyl)lysine <=> Enzyme N6-(lipoyl)lysine. Enzyme N6-(dihydrolipoyl)lysine + NAD+ <=> Enzyme N6-(lipoyl)lysine + NADH + H+ (R07618, EC 1.8.1.4). Catalysed by dihydrolipoyl dehydrogenase: lpdG (NCTC11429_00774), lpd (NCTC11429_00777).
Step 7: Succinyl-CoA <=> Succinate. ATP + Succinate + CoA <=> ADP + Orthophosphate + Succinyl-CoA (R00405, EC 6.2.1.5). Catalysed by succinyl-CoA synthetase alpha subunit: sucD (NCTC11429_00649); succinyl-CoA synthetase beta subunit: sucC (NCTC11429_00782). Alternatively: Succinyl-CoA + Acetate <=> Acetyl-CoA + Succinate (R10343, EC 2.8.3.18). Catalysed by succinyl-CoA:acetate CoA-transferase: scpC (NCTC11429_00644).
Step 8: Succinate <=> Fumarate. Quinone + Succinate <=> Hydroquinone + Fumarate (R02164, EC 1.3.5.1). Catalysed by succinate dehydrogenase flavoprotein subunit: frdA (NCTC11429_00991); succinate dehydrogenase iron-sulfur subunit: frdB (NCTC11429_00992); succinate dehydrogenase cytochrome b subunit: NCTC11429_00125, NCTC11429_00990.
Step 9: Fumarate <=> (S)-Malate. (S)-Malate <=> Fumarate + H2O (R01082, EC 4.2.1.2). Catalysed by fumarate hydratase, class II: fumC (NCTC11429_02020).
Step 10: (S)-Malate => Oxaloacetate. (S)-Malate + NAD+ <=> Oxaloacetate + NADH + H+ (R00342, EC 1.1.1.37). Catalysed by malate dehydrogenase: mdh (NCTC11429_02519). Alternatively: (S)-Malate + Quinone <=> Oxaloacetate + Hydroquinone (R00361, EC 1.1.5.4). Catalysed by malate dehydrogenase (quinone): mqo (NCTC11429_03453).

Pyruvate oxidation, pyruvate => acetyl-CoA (module M00307, complete in this genome)
Step 1: Pyruvate + Thiamin diphosphate => 2-(alpha-Hydroxyethyl)thiamine diphosphate. Pyruvate + Thiamin diphosphate <=> 2-(alpha-Hydroxyethyl)thiamine diphosphate + CO2 (R00014, EC 1.2.4.1). Catalysed by pyruvate dehydrogenase E1 component subunit alpha: acoA (NCTC11429_01070); pyruvate dehydrogenase E1 component subunit beta: bfmBAB (NCTC11429_01600).
Step 2: 2-(alpha-Hydroxyethyl)thiamine diphosphate + Enzyme N6-(lipoyl)lysine <=> [Dihydrolipoyllysine-residue acetyltransferase] S-acetyldihydrolipoyllysine + Thiamin diphosphate (R03270, EC 1.2.4.1). Catalysed by pyruvate dehydrogenase E1 component subunit alpha: acoA; pyruvate dehydrogenase E1 component subunit beta: bfmBAB.
Step 3: [Dihydrolipoyllysine-residue acetyltransferase] S-acetyldihydrolipoyllysine <=> Acetyl-CoA + Enzyme N6-(dihydrolipoyl)lysine. Acetyl-CoA + Enzyme N6-(dihydrolipoyl)lysine <=> CoA + [Dihydrolipoyllysine-residue acetyltransferase] S-acetyldihydrolipoyllysine (R02569, EC 2.3.1.12). Catalysed by pyruvate dehydrogenase E2 component (dihydrolipoyllysine-residue acetyltransferase): pdhC_1 (NCTC11429_01069).
Alternative to steps 1-3: Pyruvate => Acetyl-CoA. Pyruvate + CoA + NAD+ <=> Acetyl-CoA + CO2 + NADH + H+ (R00209, EC 1.2.1.104). Catalysed by pyruvate dehydrogenase E1 component subunit alpha: acoA; pyruvate dehydrogenase E1 component subunit beta: bfmBAB; dihydrolipoyl dehydrogenase: lpdG, lpd; pyruvate dehydrogenase E2 component (dihydrolipoyllysine-residue acetyltransferase): pdhC_1.
Step 4: Enzyme N6-(dihydrolipoyl)lysine <=> Enzyme N6-(lipoyl)lysine. Reaction R07618 (lpdG, lpd), as in step 6 of module M00009.

Further reactions
Oxaloacetate => Phosphoenolpyruvate. ATP + Oxaloacetate <=> ADP + Phosphoenolpyruvate + CO2 (R00341, EC 4.1.1.49). Catalysed by phosphoenolpyruvate carboxykinase (ATP): pckA (NCTC11429_04730).

Compounds on the reference map, across all species
Pyruvate; Acetyl-CoA; 2-Oxoglutarate; Oxaloacetate; Succinate; Thiamin diphosphate; Phosphoenolpyruvate; Succinyl-CoA; Fumarate; (S)-Malate; Citrate; Isocitrate; cis-Aconitate; 2-(alpha-Hydroxyethyl)thiamine diphosphate; Oxalosuccinate; 3-Carboxy-1-hydroxypropyl-ThPP; Enzyme N6-(lipoyl)lysine; Enzyme N6-(dihydrolipoyl)lysine; [Dihydrolipoyllysine-residue succinyltransferase] S-succinyldihydrolipoyllysine; [Dihydrolipoyllysine-residue acetyltransferase] S-acetyldihydrolipoyllysine

Modules complete in this genome
Citrate cycle, first carbon oxidation, oxaloacetate => 2-oxoglutarate (M00010)
Citrate cycle, second carbon oxidation, 2-oxoglutarate => oxaloacetate (M00011)
Gluconeogenesis, oxaloacetate => fructose-6P (M00003)
Citrate cycle (TCA cycle, Krebs cycle) (M00009)
Pyruvate oxidation, pyruvate => acetyl-CoA (M00307)
Methylcitrate cycle (M00982)

Related pathways
Glycolysis / Gluconeogenesis; Ascorbate and aldarate metabolism; Fatty acid biosynthesis; Fatty acid degradation; Oxidative phosphorylation; Arginine biosynthesis; Alanine, aspartate and glutamate metabolism; Valine, leucine and isoleucine degradation; Tyrosine metabolism; D-Amino acid metabolism; Glyoxylate and dicarboxylate metabolism
